# C1-metabolism > glycine hydroxymethyltransferase;C1-metabolism;PS > photorespiration

Organism: Chlamydomonas reinhardtii
Source: MapMan bin assignment (MapMan 3, JGI v5.5)

C1-metabolism > glycine hydroxymethyltransferase;C1-metabolism;PS > photorespiration > serine hydroxymethyltransferase (2):
- CHLRE_06g293950v5 (uncharacterized protein)
- CHLRE_16g664550v5 (uncharacterized protein)

Parent bin: C1-metabolism > glycine hydroxymethyltransferase;C1-metabolism;PS
Child terms with annotated genes: C1-metabolism > glycine hydroxymethyltransferase;C1-metabolism;PS > photorespiration > serine hydroxymethyltransferase (2)
